D-alanine biosynthesis in Hyphomonas atlantica

Class: Amino-acid biosynthesis. Proteins placed by automatic annotation (unreviewed entries).

Sub-pathway: D-alanine from L-alanine
Step 1 of 1: alanine racemase (EC 5.1.1.1). Genes: HY36_11855 (A0A059DWT4)
  L-alanine = D-alanine [RHEA:20249]
